Pathway: Folate transport and metabolism - Stenotrophomonas oahuensis
KEGG pathway sou04981
Organism: Stenotrophomonas oahuensis (Prokaryotes > Bacteria > other Gammaproteobacteria > Stenotrophomonas)
Genes are placed on KEGG's reference pathway by orthology. The organism may not use every step.
Class: Organismal Systems > Digestive system

Genes
* PDM29_03255: 5-formyltetrahydrofolate cyclo-ligase [K01934; EC 6.3.3.2]
* PDM29_11070: dihydrofolate reductase [K00287; EC 1.5.1.3]
* PDM29_10640: serine hydroxymethyltransferase [K00600; EC 2.1.2.1]
* PDM29_11065: thymidylate synthase [K00560; EC 2.1.1.45]
* PDM29_20175: homocysteine S-methyltransferase family protein [K00548; EC 2.1.1.13]
* metH (PDM29_20180): (GenBank) methionine synthase [K00548; EC 2.1.1.13]
